Clusters of the STRING functional association network
Organism: Prunus persica

KIN17-like protein, and Methyltransferase-like protein 22: PRUPE_4G141400, PRUPE_3G070300, PRUPE_1G588200, PRUPE_6G330100, PRUPE_6G266400
O-methyltransferase domain, and Multidrug and toxic compound extrusion family, eukaryotic: PRUPE_8G114400, PRUPE_8G171900, PRUPE_2G199000, PRUPE_8G171600, PRUPE_1G243700
Mixed, incl. Branched-chain amino acid transmembrane transporter activity, and Protein SCAI: PRUPE_6G196100, PRUPE_6G226000, PRUPE_4G031100, PRUPE_4G034800, PRUPE_2G136200, PRUPE_2G275900, PRUPE_1G109500, PRUPE_1G406900, PRUPE_8G127600, PRUPE_7G165200, PRUPE_6G192800, PRUPE_3G044100, PRUPE_2G099200, PRUPE_3G010400
Protein SCAI, and Histone H3-K9 dimethylation: PRUPE_6G196100, PRUPE_4G031100, PRUPE_4G034800, PRUPE_6G192800, PRUPE_2G099200
Branched-chain amino acid transmembrane transporter activity, and Golgi to plasma membrane protein transport: PRUPE_6G226000, PRUPE_1G109500, PRUPE_1G406900, PRUPE_7G165200, PRUPE_3G044100
Mostly uncharacterized, incl. Nodulation protein S (NodS), and Probable O-methyltransferase UstE-like: CNGC12, PRUPE_7G147400, PRUPE_7G200600, PRUPE_7G237300, PRUPE_6G216400, PRUPE_6G260800, PRUPE_5G232000, PRUPE_4G086200, CNGC20, PRUPE_2G188300, PRUPE_1G179900, PRUPE_6G360700, PRUPE_4G082300, PRUPE_4G081700, PRUPE_4G081500, PRUPE_1G407700, PRUPE_1G334200, PRUPE_1G004500, PRUPE_1G045800
Mixed, incl. Nodulation protein S (NodS), and Probable O-methyltransferase UstE-like: PRUPE_7G200600, PRUPE_6G216400, PRUPE_6G260800, PRUPE_5G232000, PRUPE_4G086200, PRUPE_2G188300, PRUPE_1G179900, PRUPE_6G360700, PRUPE_1G407700, PRUPE_1G334200
Mixed, incl. Protein of unknown function DUF1442, and Non-specific lipid-transfer protein-like: PRUPE_7G200600, PRUPE_6G216400, PRUPE_2G188300, PRUPE_1G179900, PRUPE_1G334200
Mixed, incl. Nodulation protein S (NodS), and Probable O-methyltransferase UstE-like: PRUPE_6G260800, PRUPE_5G232000, PRUPE_4G086200, PRUPE_6G360700, PRUPE_1G407700
Mixed, incl. Outer envelope membrane protein 7-like, and FAD dependent oxidoreductase: CNGC12, CNGC20, PRUPE_4G082300, PRUPE_4G081700, PRUPE_4G081500, PRUPE_1G045800
Mixed, incl. ABC1 atypical kinase-like domain, and Sulfation: PRUPE_8G046100, PRUPE_7G059700, PRUPE_7G256500, PRUPE_6G062000, PRUPE_6G093500, PRUPE_6G122900, PRUPE_6G263100, PRUPE_6G345400, PRUPE_5G017600, PRUPE_5G121900, PRUPE_5G156400, PRUPE_5G162200, PRUPE_5G209000, PRUPE_5G209500, PRUPE_5G209100, PRUPE_5G155100, PRUPE_4G127300, PRUPE_4G192100, PRUPE_3G015600, PRUPE_3G051500, PRUPE_3G186800, PRUPE_2G249400, PRUPE_1G199500, PRUPE_1G316900, PRUPE_1G379500, PRUPE_1G433000, PRUPE_1G398500, PRUPE_6G293300, PRUPE_8G142600, PRUPE_6G241000, PRUPE_6G175300, PRUPE_7G201800, PRUPE_6G062300, PRUPE_5G037400, PRUPE_4G270400, PRUPE_3G196900, PRUPE_2G004200, PRUPE_2G091100, PRUPE_2G265700, PRUPE_4G034900, PRUPE_3G020500, PRUPE_2G248700, PRUPE_3G088500, PRUPE_1G025200, PRUPE_1G514900, PRUPE_2G154600, PRUPE_1G129800, PRUPE_2G033200, PRUPE_1G455100, PRUPE_1G002700, PRUPE_1G538600, PRUPE_1G514800, PRUPE_1G435200, PRUPE_2G083600, PRUPE_1G461300
Mixed, incl. ABC1 atypical kinase-like domain, and Ubiquinone metabolic process: PRUPE_8G046100, PRUPE_7G256500, PRUPE_6G122900, PRUPE_6G263100, PRUPE_5G121900, PRUPE_5G156400, PRUPE_5G155100, PRUPE_4G192100, PRUPE_3G015600, PRUPE_3G051500, PRUPE_3G186800, PRUPE_2G249400, PRUPE_1G316900, PRUPE_1G433000, PRUPE_1G398500, PRUPE_6G293300, PRUPE_8G142600, PRUPE_6G175300, PRUPE_5G037400, PRUPE_4G270400, PRUPE_3G196900, PRUPE_2G091100, PRUPE_2G265700, PRUPE_4G034900, PRUPE_3G088500, PRUPE_1G025200, PRUPE_1G514900, PRUPE_2G154600, PRUPE_1G129800, PRUPE_2G033200, PRUPE_1G455100, PRUPE_1G002700, PRUPE_1G538600, PRUPE_1G514800, PRUPE_1G435200, PRUPE_2G083600, PRUPE_1G461300
ABC1 atypical kinase-like domain, and Ubiquinone metabolic process: PRUPE_7G256500, PRUPE_5G121900, PRUPE_5G156400, PRUPE_5G155100, PRUPE_4G192100, PRUPE_3G015600, PRUPE_2G249400, PRUPE_1G398500, PRUPE_8G142600, PRUPE_6G175300, PRUPE_5G037400, PRUPE_4G270400, PRUPE_3G196900, PRUPE_4G034900, PRUPE_1G514900, PRUPE_2G154600, PRUPE_2G033200, PRUPE_1G455100, PRUPE_1G514800, PRUPE_1G435200, PRUPE_1G461300
ABC1 atypical kinase-like domain, and ubiE/COQ5 methyltransferase family: PRUPE_7G256500, PRUPE_5G156400, PRUPE_5G155100, PRUPE_4G192100, PRUPE_3G015600, PRUPE_2G249400, PRUPE_1G398500, PRUPE_8G142600, PRUPE_6G175300, PRUPE_3G196900, PRUPE_4G034900, PRUPE_1G514900, PRUPE_2G033200, PRUPE_1G455100, PRUPE_1G514800, PRUPE_1G461300
ABC1 atypical kinase-like domain: PRUPE_5G156400, PRUPE_4G192100, PRUPE_3G015600, PRUPE_2G249400, PRUPE_1G398500, PRUPE_8G142600, PRUPE_3G196900, PRUPE_4G034900, PRUPE_1G455100, PRUPE_1G461300
ABC1 atypical kinase-like domain: PRUPE_4G192100, PRUPE_3G015600, PRUPE_8G142600, PRUPE_3G196900, PRUPE_1G455100
ABC1 atypical kinase-like domain: PRUPE_5G156400, PRUPE_2G249400, PRUPE_1G398500, PRUPE_4G034900, PRUPE_1G461300
Prefoldin complex: PRUPE_6G344500, PRUPE_1G115000, PRUPE_1G014300, PRUPE_1G063000, PRUPE_1G348800
Mixed, incl. ABC1 atypical kinase-like domain, and Zinc finger, TRAF-type: PRUPE_8G046100, PRUPE_6G122900, PRUPE_6G263100, PRUPE_3G051500, PRUPE_3G186800, PRUPE_1G316900, PRUPE_1G433000, PRUPE_6G293300, PRUPE_2G091100, PRUPE_2G265700, PRUPE_3G088500, PRUPE_1G025200, PRUPE_1G129800, PRUPE_1G002700, PRUPE_1G538600, PRUPE_2G083600
Mixed, incl. ABC1 atypical kinase-like domain, and Gravitropism: PRUPE_8G046100, PRUPE_6G122900, PRUPE_6G263100, PRUPE_3G051500, PRUPE_1G316900, PRUPE_1G433000, PRUPE_2G265700, PRUPE_1G025200, PRUPE_1G002700, PRUPE_2G083600
ABC1 atypical kinase-like domain, and Gravitropism: PRUPE_8G046100, PRUPE_6G122900, PRUPE_1G316900, PRUPE_2G265700, PRUPE_2G083600
Mixed, incl. Zinc finger, TRAF-type, and Positive regulation of transmembrane transport: PRUPE_3G186800, PRUPE_6G293300, PRUPE_2G091100, PRUPE_3G088500, PRUPE_1G129800, PRUPE_1G538600
Mixed, incl. protein-N-terminal asparagine amidohydrolase activity, and Acyl-coenzyme A thioesterase 13: PRUPE_7G059700, PRUPE_6G062000, PRUPE_6G093500, PRUPE_6G345400, PRUPE_5G017600, PRUPE_5G162200, PRUPE_1G199500, PRUPE_1G379500, PRUPE_6G241000, PRUPE_7G201800, PRUPE_6G062300, PRUPE_2G004200, PRUPE_3G020500, PRUPE_2G248700
Mixed, incl. protein-N-terminal asparagine amidohydrolase activity, and Response to monoamine: PRUPE_7G059700, PRUPE_6G345400, PRUPE_5G162200, PRUPE_1G379500, PRUPE_2G004200, PRUPE_3G020500, PRUPE_2G248700
Mixed, incl. Zinc finger protein MBS1/2-like, and C2H2-type zinc-finger protein AZF1/2/3-like: PRUPE_6G093500, PRUPE_5G017600, PRUPE_1G199500, PRUPE_6G241000, PRUPE_7G201800
Mixed, incl. Major facilitator superfamily, and Ion channel regulatory protein UNC-93: PRUPE_8G035200, PRUPE_8G077700, PRUPE_6G211400, PRUPE_6G251000, PRUPE_3G041400, PRUPE_2G079900, PRUPE_1G246700, PRUPE_1G357400, PRUPE_1G359100, PRUPE_8G169700, PRUPE_7G245000, PRUPE_6G251100, PRUPE_6G059900, PRUPE_6G183300, PRUPE_5G203900, PRUPE_5G021300, PRUPE_4G165400, PRUPE_3G027200, PRUPE_5G211200, PRUPE_2G056300, PRUPE_2G321300, PRUPE_4G183900, PRUPE_3G083800, PRUPE_1G514700, PRUPE_1G307200
Mixed, incl. Ion channel regulatory protein UNC-93, and Major facilitator superfamily: PRUPE_8G035200, PRUPE_8G077700, PRUPE_6G211400, PRUPE_6G251000, PRUPE_3G041400, PRUPE_2G079900, PRUPE_1G246700, PRUPE_1G357400, PRUPE_1G359100, PRUPE_8G169700, PRUPE_6G251100, PRUPE_6G059900, PRUPE_5G021300, PRUPE_4G165400, PRUPE_3G027200, PRUPE_2G056300, PRUPE_2G321300, PRUPE_3G083800
Mixed, incl. Ion channel regulatory protein UNC-93, and Organic Anion Transporter Polypeptide (OATP) family: PRUPE_8G035200, PRUPE_8G077700, PRUPE_6G211400, PRUPE_6G251000, PRUPE_2G079900, PRUPE_1G359100, PRUPE_8G169700, PRUPE_6G251100, PRUPE_3G027200, PRUPE_2G056300, PRUPE_2G321300
Ion channel regulatory protein UNC-93, and Quaternary ammonium group transport: PRUPE_8G035200, PRUPE_6G251000, PRUPE_6G251100, PRUPE_3G027200, PRUPE_2G056300, PRUPE_2G321300
Mixed, incl. Regulation of cell projection organization, and tRNA pseudouridine synthase activity: PRUPE_1G357400, PRUPE_6G059900, PRUPE_5G021300, PRUPE_4G165400, PRUPE_3G083800
Protein spinster-like, and Choline transporter-like: PRUPE_6G183300, PRUPE_5G203900, PRUPE_5G211200, PRUPE_4G183900, PRUPE_1G514700, PRUPE_1G307200
Mostly uncharacterized, incl. LOG2-like, modified RING finger, C3HC5-type, and Amino acid/polyamine transporter 2: PRUPE_8G201500, PRUPE_7G120900, PRUPE_6G142100, PRUPE_6G220300, PRUPE_6G237500, PRUPE_6G357000, PRUPE_5G051500, PRUPE_3G026600, PRUPE_3G074000, PRUPE_2G236200, PRUPE_1G167400, PRUPE_1G224700, PRUPE_1G408700, PRUPE_1G464900, PRUPE_1G578400, PRUPE_8G043200, PRUPE_7G001500, PRUPE_8G038300, PRUPE_6G100500, PRUPE_8G074200, PRUPE_6G218900, PRUPE_6G069400
Mostly uncharacterized, incl. Amino acid/polyamine transporter 2, and Transmembrane protein DDB_G0292058-like: PRUPE_8G201500, PRUPE_7G120900, PRUPE_6G220300, PRUPE_6G357000, PRUPE_3G074000, PRUPE_1G167400, PRUPE_1G224700, PRUPE_1G408700, PRUPE_1G464900, PRUPE_8G043200, PRUPE_7G001500, PRUPE_8G074200, PRUPE_6G218900, PRUPE_6G069400
Mixed, incl. LysM domain, and Ribonuclease H-like domain, plant type: PRUPE_7G120900, PRUPE_6G357000, PRUPE_1G224700, PRUPE_1G408700, PRUPE_8G043200
Mixed, incl. Transmembrane protein DDB_G0292058-like, and Tetrapeptide transporter, OPT1/isp4: PRUPE_8G201500, PRUPE_6G220300, PRUPE_1G167400, PRUPE_1G464900, PRUPE_8G074200, PRUPE_6G218900
Mixed, incl. LOG2-like, modified RING finger, C3HC5-type, and Tyrosine-protein kinase, catalytic domain: PRUPE_6G237500, PRUPE_5G051500, PRUPE_3G026600, PRUPE_2G236200, PRUPE_8G038300, PRUPE_6G100500
Mixed, incl. Serine carboxypeptidase, and DNA demethylase activity: PRUPE_8G129900, PRUPE_8G135600, PRUPE_8G147900, PRUPE_8G147500, PRUPE_8G148000, PRUPE_8G147600, PRUPE_8G148300, PRUPE_8G148200, PRUPE_8G147800, PRUPE_8G148400, PRUPE_7G005000, PRUPE_7G030500, PRUPE_7G097500, PRUPE_7G118000, PRUPE_6G007500, PRUPE_6G119100, PRUPE_6G200500, PRUPE_6G225700, PRUPE_6G218600, PRUPE_6G247400, PRUPE_5G082400, PRUPE_5G143500, PRUPE_5G189100, PRUPE_4G028300, PRUPE_4G107200, PRUPE_2G023800, PRUPE_2G023900, PRUPE_2G089400, PRUPE_2G208200, PRUPE_1G026500, PRUPE_1G063100, PRUPE_1G073600, PRUPE_1G227200, PRUPE_1G237400, PRUPE_1G441000, PRUPE_1G441100, PRUPE_1G440900, PRUPE_1G563100, PRUPE_8G147700, PRUPE_8G148500, PRUPE_8G050800, PRUPE_7G266500, PRUPE_7G227800, PRUPE_7G116300, PRUPE_7G017800, PRUPE_6G191000, PRUPE_6G109600, PRUPE_5G193500, PRUPE_4G023800, PRUPE_3G299300, PRUPE_2G023700, PRUPE_4G209600, PRUPE_2G224100, PRUPE_4G099300, PRUPE_1G270800, PRUPE_2G326700, PRUPE_1G099300
Serine carboxypeptidase: PRUPE_8G129900, PRUPE_8G135600, PRUPE_8G147900, PRUPE_8G147500, PRUPE_8G148000, PRUPE_8G147600, PRUPE_8G148300, PRUPE_8G148200, PRUPE_8G147800, PRUPE_8G148400, PRUPE_7G030500, PRUPE_6G225700, PRUPE_6G218600, PRUPE_5G143500, PRUPE_4G107200, PRUPE_2G023800, PRUPE_2G023900, PRUPE_2G208200, PRUPE_1G441000, PRUPE_1G441100, PRUPE_1G440900, PRUPE_1G563100, PRUPE_8G147700, PRUPE_8G148500, PRUPE_7G266500, PRUPE_6G191000, PRUPE_6G109600, PRUPE_2G023700, PRUPE_1G099300
Serine carboxypeptidase: PRUPE_8G129900, PRUPE_8G135600, PRUPE_8G147900, PRUPE_8G147500, PRUPE_8G148000, PRUPE_8G147600, PRUPE_8G148300, PRUPE_8G148200, PRUPE_8G147800, PRUPE_8G148400, PRUPE_7G030500, PRUPE_6G225700, PRUPE_5G143500, PRUPE_2G023800, PRUPE_2G023900, PRUPE_2G208200, PRUPE_1G441000, PRUPE_1G441100, PRUPE_1G440900, PRUPE_1G563100, PRUPE_8G147700, PRUPE_8G148500, PRUPE_6G109600, PRUPE_2G023700
Serine carboxypeptidase: PRUPE_8G129900, PRUPE_8G135600, PRUPE_8G147900, PRUPE_8G147600, PRUPE_8G148300, PRUPE_8G148200, PRUPE_8G147800, PRUPE_5G143500, PRUPE_2G023800, PRUPE_2G023900, PRUPE_2G208200, PRUPE_1G441000, PRUPE_1G441100, PRUPE_1G440900, PRUPE_1G563100, PRUPE_8G147700, PRUPE_8G148500, PRUPE_6G109600, PRUPE_2G023700
